Pathway: Chlorocyclohexane and chlorobenzene degradation - Saccharothrix syringae
KEGG pathway ssyi00361
Organism: Saccharothrix syringae (Prokaryotes > Bacteria > Actinomycetota > Saccharothrix)
Derived from the reference map by orthology, which does not show that the pathway is active here.
Class: Metabolism > Xenobiotics biodegradation and metabolism

Reactions:
  2,5-Dichloro-carboxymethylenebut-2-en-4-olide => 2,5-Dichloro-4-oxohex-2-enedioate. 2,5-Dichloro-carboxymethylenebut-2-en-4-olide + H2O <=> 2,5-Dichloro-4-oxohex-2-enedioate (R06835, EC 3.1.1.45). Catalysed by carboxymethylenebutenolidase: EKG83_00825, EKG83_22680, EKG83_23810.
  Chloroacetic acid => Glycolate. Chloroacetic acid + H2O <=> Glycolate + Hydrochloric acid (R05287, EC 3.8.1.3). Catalysed by haloacetate dehalogenase: EKG83_24835.
  cis-2-Chloro-4-carboxymethylenebut-2-en-1,4-olide => 2-Chloromaleylacetate. cis-2-Chloro-4-carboxymethylenebut-2-en-1,4-olide + H2O <=> 2-Chloromaleylacetate (R05511, EC 3.1.1.45). Catalysed by carboxymethylenebutenolidase: EKG83_00825, EKG83_22680, EKG83_23810.
  trans-4-Carboxymethylenebut-2-en-4-olide => 2-Maleylacetate. trans-4-Carboxymethylenebut-2-en-4-olide + H2O <=> 2-Maleylacetate (R06838, EC 3.1.1.45). Catalysed by carboxymethylenebutenolidase: EKG83_00825, EKG83_22680, EKG83_23810.
  cis-4-Carboxymethylenebut-2-en-4-olide => 2-Maleylacetate. cis-4-Carboxymethylenebut-2-en-4-olide + H2O <=> 2-Maleylacetate (R03893, EC 3.1.1.45). Catalysed by carboxymethylenebutenolidase: EKG83_00825, EKG83_22680, EKG83_23810.
  Protoanemonin => cis-Acetylacrylate. Protoanemonin + H2O <=> cis-Acetylacrylate (R05510, EC 3.1.1.45). Catalysed by carboxymethylenebutenolidase: EKG83_00825, EKG83_22680, EKG83_23810.
  2,3,5-Trichlorodienelactone => 2,3,5-Trichloromaleylacetate. 2,3,5-Trichlorodienelactone + H2O <=> 2,3,5-Trichloromaleylacetate (R09136, EC 3.1.1.45). Catalysed by carboxymethylenebutenolidase: EKG83_00825, EKG83_22680, EKG83_23810.

Compounds on the reference map, across all species:
CO2; Succinate; Catechol; Phenol; Glycolate; Hydroquinone; 2-Hydroxymuconate semialdehyde; Benzene; 4-Chlorophenol; 2-Maleylacetate; 4-Chlorocatechol; Pentachlorophenol; 2,4-Dichlorophenol; Benzene-1,2,4-triol; 3,5-Dichlorocatechol; Tetrachlorohydroquinone; 2-Chloro-cis,cis-muconate; 3-Chloro-cis,cis-muconate; 2,4-Dichlorophenoxyacetate; 2,4-Dichloro-cis,cis-muconate; cis-1,2-Dihydrobenzene-1,2-diol; cis-4-Carboxymethylenebut-2-en-4-olide; 2-Chloro-2,5-dihydro-5-oxofuran-2-acetate; cis-2-Chloro-4-carboxymethylenebut-2-en-1,4-olide; trans-2-Chloro-4-carboxymethylenebut-2-en-1,4-olide; 3-Chlorocatechol; 6-Chlorobenzene-1,2,4-triol; 2-Chloromaleylacetate; 1,2,4-Trichlorobenzene; gamma-Pentachlorocyclohexene; 1,3,4,6-Tetrachloro-1,4-cyclohexadiene; 2,4,5-Trichloro-2,5-cyclohexadiene-1-ol; 2,5-Dichloro-2,5-cyclohexadiene-1,4-diol; 2,5-Dichlorohydroquinone; Chlorohydroquinone; 2,5-Dichlorophenol; cis,cis-4-Hydroxymuconic semialdehyde; Chloroacetic acid; beta-1,2,3,4,5,6-Hexachlorocyclohexane; delta-3,4,5,6-Tetrachlorocyclohexene; Chlorobenzene; Lindane; 4-Chlorophenoxyacetate; 5-Chloro-2-hydroxymuconic semialdehyde; Protoanemonin; cis-Acetylacrylate; 1,4-Dichlorobenzene; 3,6-Dichloro-cis-1,2-dihydroxycyclohexa-3,5-diene; 3,6-Dichlorocatechol; 2,5-Dichloro-cis,cis-muconate; 2,6-Dichlorophenol; 2,6-Dichlorohydroquinone; 2,4,6-Trichlorophenol; 2,3,6-Trichlorohydroquinone; 2,4,5-Trichlorophenoxyacetic acid; 2,4,5-Trichlorophenol; 5-Chloro-1,2,4-trihydroxybenzene; 2-Hydroxy-1,4-benzoquinone; 5,6-Dichloro-1,3-cyclohexadiene; 3,4,6-Trichlorocatechol; 3,4,6-Trichloro-cis-1,2-dihydroxycyclohexa-3,5-diene; 2,3,5-Trichloro-cis,cis-muconate; 2,5-Dichloro-carboxymethylenebut-2-en-4-olide; 2,5-Dichloro-4-oxohex-2-enedioate; 2-Chloro-3-oxoadipate; 3-Chloro-cis-1,2-dihydroxycyclohexa-3,5-diene; trans-4-Carboxymethylenebut-2-en-4-olide; 2,4-Dichloroaniline; 4-Chloroaniline; beta-2,3,4,5,6-Pentachlorocyclohexanol; beta-2,3,5,6-Tetrachloro-1,4-cyclohexanediol; 3-Chloro-2-hydroxymuconic semialdehyde; 1,2,3,4-Tetrachlorobenzene; cis-Chlorobenzene dihydrodiol; Tetrachlorocatechol; Tetrachloro-cis,cis-muconate; 2,3,5-Trichlorodienelactone; 2,3,5-Trichloromaleylacetate; 2,4-Dichloro-3-oxoadipate; Chloranil; 2,6-Dichloro-p-benzoquinone; 2,5-Dichloro-p-benzoquinone; 5-Chloro-2-hydroxy-p-benzoquinone

Related pathways:
  Citrate cycle (TCA cycle); Benzoate degradation; Glyoxylate and dicarboxylate metabolism
